MapMan bin: RNA processing > RNA modification > adenosine deamination > TAD2-TAD3 tRNA adenosine deaminase complex > component TAD2
Species: Utricularia gibba
Database: MapMan bin assignment (PLAZA 5.0)
Identifier: 16.5.1.2.1
Parent bin: RNA processing > RNA modification > adenosine deamination > TAD2-TAD3 tRNA adenosine deaminase complex

Genes assigned to this bin (1):
- unitig_8.g4676
